Organism: Chlamydomonas reinhardtii
Source: MapMan bin assignment (MapMan 3, JGI v5.5)

Genes assigned to this bin (1):
- CHLRE_03g207713v5 (uncharacterized protein)

MapMan bin: major CHO metabolism > degradation > starch > ISA3;major CHO metabolism > synthesis > starch > debranching
Parent bin: major CHO metabolism > degradation > starch > ISA3;major CHO metabolism > synthesis > starch
